Pathway: Lipoic acid metabolism - Bernardetia litoralis
KEGG pathway fli00785
Organism: Bernardetia litoralis (Prokaryotes > Bacteria > Bacteroidota > Bernardetia)
The steps and any description are KEGG's general ones. This genome's genes are matched to them by orthology.
Class: Metabolism > Metabolism of cofactors and vitamins

Pyruvate oxidation, pyruvate => acetyl-CoA (module M00307, complete in this genome):
1. Pyruvate + Thiamin diphosphate => 2-(alpha-Hydroxyethyl)thiamine diphosphate. Pyruvate + Thiamin diphosphate <=> 2-(alpha-Hydroxyethyl)thiamine diphosphate + CO2 (R00014, EC 1.2.4.1). Catalysed by pyruvate dehydrogenase E1 component subunit alpha: Fleli_1620; pyruvate dehydrogenase E1 component subunit beta: Fleli_0138.
2. 2-(alpha-Hydroxyethyl)thiamine diphosphate + Enzyme N6-(lipoyl)lysine <=> [Dihydrolipoyllysine-residue acetyltransferase] S-acetyldihydrolipoyllysine + Thiamin diphosphate (R03270, EC 1.2.4.1). Catalysed by pyruvate dehydrogenase E1 component subunit alpha: Fleli_1620; pyruvate dehydrogenase E1 component subunit beta: Fleli_0138.
3. [Dihydrolipoyllysine-residue acetyltransferase] S-acetyldihydrolipoyllysine => Acetyl-CoA + Enzyme N6-(dihydrolipoyl)lysine. Acetyl-CoA + Enzyme N6-(dihydrolipoyl)lysine <=> CoA + [Dihydrolipoyllysine-residue acetyltransferase] S-acetyldihydrolipoyllysine (R02569, EC 2.3.1.12). Catalysed by pyruvate dehydrogenase E2 component (dihydrolipoyllysine-residue acetyltransferase): Fleli_0115.
  Alternative to steps 1-3: Pyruvate => Acetyl-CoA. Pyruvate + CoA + NAD+ <=> Acetyl-CoA + CO2 + NADH + H+ (R00209, EC 1.2.1.104). Catalysed by pyruvate dehydrogenase E1 component subunit alpha: Fleli_1620; pyruvate dehydrogenase E1 component subunit beta: Fleli_0138; dihydrolipoyl dehydrogenase: Fleli_1910, Fleli_3779; pyruvate dehydrogenase E2 component (dihydrolipoyllysine-residue acetyltransferase): Fleli_0115.
4. Enzyme N6-(dihydrolipoyl)lysine <=> Enzyme N6-(lipoyl)lysine. Enzyme N6-(dihydrolipoyl)lysine + NAD+ <=> Enzyme N6-(lipoyl)lysine + NADH + H+ (R07618, EC 1.8.1.4). Catalysed by dihydrolipoyl dehydrogenase: Fleli_1910, Fleli_3779.

Lipoic acid biosynthesis, plants and bacteria, octanoyl-ACP => dihydrolipoyl-E2/H (module M00881, complete in this genome):
1. Octanoyl-[acp] => [Lipoyl-carrier protein E2]-N6-octanoyl-L-lysine. Octanoyl-[acp] + Lipoyl-carrier protein E2 <=> [Lipoyl-carrier protein E2]-N6-octanoyl-L-lysine + Acyl-carrier protein (R12427, EC 2.3.1.181). Catalysed by lipoyl(octanoyl) transferase: Fleli_0221.
2. [Lipoyl-carrier protein E2]-N6-octanoyl-L-lysine => Enzyme N6-(dihydrolipoyl)lysine. [Lipoyl-carrier protein E2]-N6-octanoyl-L-lysine + [Fe-S] cluster scaffold protein carrying a [4Fe-4S]2+ cluster + 2 S-Adenosyl-L-methionine + 2 Reduced [2Fe-2S] ferredoxin + 8 H+ <=> Enzyme N6-(dihydrolipoyl)lysine + [Fe-S] cluster scaffold protein + 2 Hydrogen sulfide + 4 Fe2+ + 2 L-Methionine + 2 5'-Deoxyadenosine + 2 Oxidized [2Fe-2S] ferredoxin (R12423, EC 2.8.1.8). Catalysed by lipoyl synthase: Fleli_1186.
3. From the substrate of step 1: Octanoyl-[acp] => [Glycine cleavage system H]-N6-octanoyl-L-lysine. Octanoyl-[acp] + Glycine cleavage system H <=> [Glycine cleavage system H]-N6-octanoyl-L-lysine + Acyl-carrier protein (R12428, EC 2.3.1.181). Catalysed by lipoyl(octanoyl) transferase: Fleli_0221.
4. [Glycine cleavage system H]-N6-octanoyl-L-lysine => Dihydrolipoylprotein. [Glycine cleavage system H]-N6-octanoyl-L-lysine + [Fe-S] cluster scaffold protein carrying a [4Fe-4S]2+ cluster + 2 S-Adenosyl-L-methionine + 2 Reduced [2Fe-2S] ferredoxin + 8 H+ <=> Dihydrolipoylprotein + [Fe-S] cluster scaffold protein + 2 Hydrogen sulfide + 4 Fe2+ + 2 L-Methionine + 2 5'-Deoxyadenosine + 2 Oxidized [2Fe-2S] ferredoxin (R12424, EC 2.8.1.8). Catalysed by lipoyl synthase: Fleli_1186.

Glycine cleavage system (module M00621, complete in this genome):
1. Glycine + Lipoylprotein <=> [Protein]-S8-aminomethyldihydrolipoyllysine + CO2 (R03425, EC 1.4.4.2). Catalysed by glycine cleavage system P protein (glycine dehydrogenase): Fleli_3480.
2. [Protein]-S8-aminomethyldihydrolipoyllysine + Tetrahydrofolate <=> Dihydrolipoylprotein + 5,10-Methylenetetrahydrofolate + Ammonia (R04125, EC 2.1.2.10). Catalysed by glycine cleavage system T protein (aminomethyltransferase): Fleli_3525.
3. Dihydrolipoylprotein <=> Lipoylprotein. Dihydrolipoylprotein + NAD+ <=> Lipoylprotein + NADH + H+ (R03815, EC 1.8.1.4). Catalysed by dihydrolipoyl dehydrogenase: Fleli_1910, Fleli_3779.
4. From the substrate of step 2: Glycine + Tetrahydrofolate => Ammonia + 5,10-Methylenetetrahydrofolate. Glycine + Tetrahydrofolate + NAD+ <=> 5,10-Methylenetetrahydrofolate + Ammonia + CO2 + NADH + H+ (R01221, EC 1.4.1.27). Catalysed by glycine cleavage system P protein (glycine dehydrogenase): Fleli_3480; dihydrolipoyl dehydrogenase: Fleli_1910, Fleli_3779; glycine cleavage system T protein (aminomethyltransferase): Fleli_3525; glycine cleavage system H protein: Fleli_0668.

Further reactions:
  2-Oxoglutarate + Thiamin diphosphate => 3-Carboxy-1-hydroxypropyl-ThPP. 2-Oxoglutarate + Thiamin diphosphate <=> 3-Carboxy-1-hydroxypropyl-ThPP + CO2 (R00621, EC 1.2.4.2). Catalysed by 2-oxoglutarate dehydrogenase E1 component: Fleli_3692.
  3-Carboxy-1-hydroxypropyl-ThPP + Enzyme N6-(lipoyl)lysine <=> [Dihydrolipoyllysine-residue succinyltransferase] S-succinyldihydrolipoyllysine + Thiamin diphosphate (R03316, EC 1.2.4.2). Catalysed by 2-oxoglutarate dehydrogenase E1 component: Fleli_3692.
  Links Thiamin diphosphate + 3-Methyl-2-oxobutanoic acid and 2-Methyl-1-hydroxypropyl-ThPP. 3-Methyl-2-oxobutanoic acid + Thiamin diphosphate <=> 2-Methyl-1-hydroxypropyl-ThPP + CO2 (R07599, EC 1.2.4.4). Catalysed by 2-oxoisovalerate dehydrogenase E1 component: Fleli_3773.
  Links 2-Methyl-1-hydroxypropyl-ThPP + Enzyme N6-(lipoyl)lysine and Thiamin diphosphate + [Dihydrolipoyllysine-residue (2-methylpropanoyl)transferase] S-(2-methylpropanoyl)dihydrolipoyllysine. 2-Methyl-1-hydroxypropyl-ThPP + Enzyme N6-(lipoyl)lysine <=> [Dihydrolipoyllysine-residue (2-methylpropanoyl)transferase] S-(2-methylpropanoyl)dihydrolipoyllysine + Thiamin diphosphate (R07600, EC 1.2.4.4). Catalysed by 2-oxoisovalerate dehydrogenase E1 component: Fleli_3773.
  Links Thiamin diphosphate + 4-Methyl-2-oxopentanoate and 3-Methyl-1-hydroxybutyl-ThPP. 4-Methyl-2-oxopentanoate + Thiamin diphosphate <=> 3-Methyl-1-hydroxybutyl-ThPP + CO2 (R07601, EC 1.2.4.4). Catalysed by 2-oxoisovalerate dehydrogenase E1 component: Fleli_3773.
  Links 3-Methyl-1-hydroxybutyl-ThPP + Enzyme N6-(lipoyl)lysine and Thiamin diphosphate + [Dihydrolipoyllysine-residue (2-methylpropanoyl)transferase] S-(3-methylbutanoyl)dihydrolipoyllysine. 3-Methyl-1-hydroxybutyl-ThPP + Enzyme N6-(lipoyl)lysine <=> [Dihydrolipoyllysine-residue (2-methylpropanoyl)transferase] S-(3-methylbutanoyl)dihydrolipoyllysine + Thiamin diphosphate (R07602, EC 1.2.4.4). Catalysed by 2-oxoisovalerate dehydrogenase E1 component: Fleli_3773.
  Links Thiamin diphosphate + (S)-3-Methyl-2-oxopentanoic acid and 2-Methyl-1-hydroxybutyl-ThPP. (S)-3-Methyl-2-oxopentanoic acid + Thiamin diphosphate <=> 2-Methyl-1-hydroxybutyl-ThPP + CO2 (R07603, EC 1.2.4.4). Catalysed by 2-oxoisovalerate dehydrogenase E1 component: Fleli_3773.
  Links 2-Methyl-1-hydroxybutyl-ThPP + Enzyme N6-(lipoyl)lysine and Thiamin diphosphate + [Dihydrolipoyllysine-residue (2-methylpropanoyl)transferase] S-(2-methylbutanoyl)dihydrolipoyllysine. 2-Methyl-1-hydroxybutyl-ThPP + Enzyme N6-(lipoyl)lysine <=> [Dihydrolipoyllysine-residue (2-methylpropanoyl)transferase] S-(2-methylbutanoyl)dihydrolipoyllysine + Thiamin diphosphate (R07604, EC 1.2.4.4). Catalysed by 2-oxoisovalerate dehydrogenase E1 component: Fleli_3773.
  [Dihydrolipoyllysine-residue succinyltransferase] S-glutaryldihydrolipoyllysine => Enzyme N6-(dihydrolipoyl)lysine + Glutaryl-CoA. Glutaryl-CoA + Enzyme N6-(dihydrolipoyl)lysine <=> CoA + [Dihydrolipoyllysine-residue succinyltransferase] S-glutaryldihydrolipoyllysine (R02571, EC 2.3.1.61). Catalysed by 2-oxoglutarate dehydrogenase E2 component (dihydrolipoamide succinyltransferase): Fleli_0218, Fleli_1168.
  [Dihydrolipoyllysine-residue succinyltransferase] S-succinyldihydrolipoyllysine => Succinyl-CoA + Enzyme N6-(dihydrolipoyl)lysine. Succinyl-CoA + Enzyme N6-(dihydrolipoyl)lysine <=> CoA + [Dihydrolipoyllysine-residue succinyltransferase] S-succinyldihydrolipoyllysine (R02570, EC 2.3.1.61). Catalysed by 2-oxoglutarate dehydrogenase E2 component (dihydrolipoamide succinyltransferase): Fleli_0218, Fleli_1168.
  (R)-Lipoate => Lipoyl-AMP. ATP + (R)-Lipoate <=> Diphosphate + Lipoyl-AMP (R07770, EC 6.3.1.20). Catalysed by lipoate---protein ligase: Fleli_3889.
  Octanoic acid => [Lipoyl-carrier protein E2]-N6-octanoyl-L-lysine. ATP + Octanoic acid + Lipoyl-carrier protein E2 <=> [Lipoyl-carrier protein E2]-N6-octanoyl-L-lysine + AMP + Diphosphate (R12429, EC 6.3.1.20). Catalysed by lipoate---protein ligase: Fleli_3889.
  (R)-Lipoate => Lipoylprotein. ATP + (R)-Lipoate + Glycine cleavage system H <=> Lipoylprotein + AMP + Diphosphate (R12433, EC 6.3.1.20). Catalysed by lipoate---protein ligase: Fleli_3889.
  Dihydrolipoate => Dihydrolipoyl-AMP. ATP + Dihydrolipoate <=> Dihydrolipoyl-AMP + Diphosphate (R12434). Catalysed by lipoate---protein ligase: Fleli_3889.
  (R)-Lipoate => Enzyme N6-(lipoyl)lysine. ATP + (R)-Lipoate + Lipoyl-carrier protein E2 <=> Enzyme N6-(lipoyl)lysine + AMP + Diphosphate (R12449, EC 6.3.1.20). Catalysed by lipoate---protein ligase: Fleli_3889.

Modules complete in this genome:
  Glycine cleavage system (M00621)
  Pyruvate oxidation, pyruvate => acetyl-CoA (M00307)
  Lipoic acid biosynthesis, plants and bacteria, octanoyl-ACP => dihydrolipoyl-E2/H (M00881)
